Organism: Endozoicomonas montiporae. Proteins placed by automatic annotation (unreviewed entries).

Sub-pathway: prephenate from chorismate
Step 1 of 1: chorismate mutase (EC 5.4.99.5); prephenate dehydratase (EC 4.2.1.51). Genes: GZ77_02540 (A0A081NAP9)
  chorismate = prephenate [RHEA:13897]
  prephenate + H(+) = 3-phenylpyruvate + CO2 + H2O [RHEA:21648]

Pathway: prephenate biosynthesis (metabolic intermediate biosynthesis) in Endozoicomonas montiporae.
